Pantothenate and CoA biosynthesis in Saccharomyces eubayanus
Subsystem of ecModel_batch (Yeast-Species-GEMs, ec_Saccharomyces_eubayanus_GEM), a genome-scale metabolic model of Saccharomyces eubayanus. It holds 31 reactions and 15 genes.

reaction | equation | compartment | EC | gene rule | PMID
2-dehydropantoate 2-reductase | 2-dehydropantoate + H+ + NADPH → (R)-pantoate + NADP(+) | cytoplasm | 1.1.1.169 | PAN5 [A0A0L8RIW8_SACEU] | -
pantothenate synthase | (R)-pantoate + ATP + beta-alanine → (R)-pantothenate + AMP + diphosphate + H+ | cytoplasm | 6.3.2.1 | PAN6 [YIL145C] | -
pantothenate kinase | (R)-pantothenate + ATP → (R)-4'-phosphopantothenic acid + ADP + H+ | cytoplasm | 2.7.1.33 | CAB1 [A0A0L8RPC0_SACEU] | -
phosphopantothenate-cysteine ligase | (R)-4'-phosphopantothenic acid + CTP + L-cysteine → CMP + diphosphate + H+ + N-[(R)-4-phosphonopantothenoyl]-L-cysteine | cytoplasm | 6.3.2.5 | CAB2 [A0A0L8RHI9_SACEU] | -
phosphopantothenoylcysteine decarboxylase | H+ + N-[(R)-4-phosphonopantothenoyl]-L-cysteine → CO2 + pantetheine 4'-phosphate | cytoplasm | 4.1.1.36 | (CAB3 [A0A0L8RFU1_SACEU] and SIS2 [YKR072C] and VHS3 [A0A0L8RG07_SACEU]) or (CAB3 [A0A0L8RFU1_SACEU] and SIS2 [YKR072C]) or (CAB3 [A0A0L8RFU1_SACEU] and VHS3 [A0A0L8RG07_SACEU]) or CAB3 [A0A0L8RFU1_SACEU] | -
2-oxo-4-methyl-3-carboxypentanoate decarboxylation | (2S)-2-isopropyl-3-oxosuccinate + H+ → 4-methyl-2-oxopentanoate + CO2 | cytoplasm | 2.6.1.42 | BAT2 [YJR148W] | -
leucine transaminase (reversible) | 4-methyl-2-oxopentanoate + L-glutamate → 2-oxoglutarate + L-leucine | cytoplasm | 2.6.1.42 | BAT2 [YJR148W] | -
isoleucine transaminase | 2-oxoglutarate + L-isoleucine → (S)-3-methyl-2-oxopentanoate + L-glutamate | cytoplasm | 2.6.1.42 | BAT2 [YJR148W] | -
isoleucine transaminase (reversible) | (S)-3-methyl-2-oxopentanoate + L-glutamate → 2-oxoglutarate + L-isoleucine | cytoplasm | 2.6.1.42 | BAT2 [YJR148W] | -
leucine transaminase | 2-oxoglutarate + L-leucine → 4-methyl-2-oxopentanoate + L-glutamate | cytoplasm | 2.6.1.42 | BAT2 [YJR148W] | -
valine transaminase (reversible) | 3-methyl-2-oxobutanoate + L-glutamate → 2-oxoglutarate + L-valine | cytoplasm | 2.6.1.42 | BAT2 [YJR148W] | -
valine transaminase | 2-oxoglutarate + L-valine → 3-methyl-2-oxobutanoate + L-glutamate | cytoplasm | 2.6.1.42 | BAT2 [YJR148W] | -
dephospho-CoA kinase | 3'-dephospho-CoA + ATP → ADP + CoA + H+ | mitochondrion | 2.7.1.24 | CAB5 [A0A0L8RPD9_SACEU] | -
2-aceto-2-hydroxybutanoate synthase (arm) | 2-oxobutanoate + H+ + pyruvate → pmet_r_0016 | mitochondrion | - | (ILV6 [A0A0L8RMZ9_SACEU] and ILV2 [A0A0L8RDY9_SACEU]) or ILV2 [A0A0L8RDY9_SACEU] | -
2-aceto-2-hydroxybutanoate synthase (No1) | pmet_r_0016 [mitochondrion] + 1.7253e-05 prot_A0A0L8RDY9 [cytoplasm] + 1.7253e-05 prot_A0A0L8RMZ9 [cytoplasm] → (S)-2-acetyl-2-hydroxybutanoate [mitochondrion] + CO2 [mitochondrion] | several | - | ILV6 [A0A0L8RMZ9_SACEU] and ILV2 [A0A0L8RDY9_SACEU] | -
ketol-acid reductoisomerase (2-aceto-2-hydroxybutanoate) (No1) | (S)-2-acetyl-2-hydroxybutanoate [mitochondrion] + H+ [mitochondrion] + NADPH [mitochondrion] + 0.00039683 prot_A0A0L8RF71 [cytoplasm] → (2R,3R)-2,3-dihydroxy-3-methylpentanoate [mitochondrion] + NADP(+) [mitochondrion] | several | - | ILV5 [A0A0L8RF71_SACEU] | -
dihydroxy-acid dehydratase (2,3-dihydroxy-3-methylpentanoate) | (2R,3R)-2,3-dihydroxy-3-methylpentanoate → (S)-3-methyl-2-oxopentanoate + H2O | mitochondrion | 4.2.1.9 | ILV3 [A0A0L8RGQ5_SACEU] | -
isoleucine transaminase (reversible) (No1) | (S)-3-methyl-2-oxopentanoate [mitochondrion] + L-glutamate [mitochondrion] + 2.584e-07 prot_A0A0L8RIJ8 [cytoplasm] → 2-oxoglutarate [mitochondrion] + L-isoleucine [mitochondrion] | several | - | BAT1 [A0A0L8RIJ8_SACEU] | -
isoleucine transaminase (No1) | 2-oxoglutarate [mitochondrion] + L-isoleucine [mitochondrion] + 2.584e-07 prot_A0A0L8RIJ8 [cytoplasm] → (S)-3-methyl-2-oxopentanoate [mitochondrion] + L-glutamate [mitochondrion] | several | - | BAT1 [A0A0L8RIJ8_SACEU] | -
leucine transaminase (reversible) (No1) | 4-methyl-2-oxopentanoate [mitochondrion] + L-glutamate [mitochondrion] + 2.584e-07 prot_A0A0L8RIJ8 [cytoplasm] → 2-oxoglutarate [mitochondrion] + L-leucine [mitochondrion] | several | - | BAT1 [A0A0L8RIJ8_SACEU] | -
leucine transaminase (No1) | 2-oxoglutarate [mitochondrion] + L-leucine [mitochondrion] + 3.0933e-07 prot_A0A0L8RIJ8 [cytoplasm] → 4-methyl-2-oxopentanoate [mitochondrion] + L-glutamate [mitochondrion] | several | - | BAT1 [A0A0L8RIJ8_SACEU] | -
valine transaminase, mitochondiral (reversible) (No1) | 3-methyl-2-oxobutanoate [mitochondrion] + L-glutamate [mitochondrion] + 2.584e-07 prot_A0A0L8RIJ8 [cytoplasm] → 2-oxoglutarate [mitochondrion] + L-valine [mitochondrion] | several | - | BAT1 [A0A0L8RIJ8_SACEU] | -
valine transaminase, mitochondiral (No1) | 2-oxoglutarate [mitochondrion] + L-valine [mitochondrion] + 2.2474e-07 prot_A0A0L8RIJ8 [cytoplasm] → 3-methyl-2-oxobutanoate [mitochondrion] + L-glutamate [mitochondrion] | several | - | BAT1 [A0A0L8RIJ8_SACEU] | -
3-methyl-2-oxobutanoate hydroxymethyltransferase (No1) | 3-methyl-2-oxobutanoate [mitochondrion] + 5,10-methylenetetrahydrofolate [mitochondrion] + H2O [mitochondrion] + 0.004902 prot_A0A0L8RMV6 [cytoplasm] → 2-dehydropantoate [mitochondrion] + THF [mitochondrion] | several | - | ECM31 [A0A0L8RMV6_SACEU] | -
2-aceto-2-hydroxybutanoate synthase (No2) | pmet_r_0016 [mitochondrion] + 1.7253e-05 prot_A0A0L8RDY9 [cytoplasm] → (S)-2-acetyl-2-hydroxybutanoate [mitochondrion] + CO2 [mitochondrion] | several | - | ILV2 [A0A0L8RDY9_SACEU] | -
2-oxo-4-methyl-3-carboxypentanoate decarboxylation (No1) | (2S)-2-isopropyl-3-oxosuccinate [mitochondrion] + H+ [mitochondrion] + 2.2474e-07 prot_A0A0L8RIJ8 [cytoplasm] → 4-methyl-2-oxopentanoate [mitochondrion] + CO2 [mitochondrion] | several | - | BAT1 [A0A0L8RIJ8_SACEU] | -
acetolactate synthase (arm) | H+ + 2 pyruvate → pmet_r_0097 | mitochondrion | - | (ILV6 [A0A0L8RMZ9_SACEU] and ILV2 [A0A0L8RDY9_SACEU]) or ILV2 [A0A0L8RDY9_SACEU] | -
acetolactate synthase (No1) | 3.4507e-05 prot_A0A0L8RDY9 [cytoplasm] + 3.4507e-05 prot_A0A0L8RMZ9 [cytoplasm] + pmet_r_0097 [mitochondrion] → 2-acetyllactic acid [mitochondrion] + CO2 [mitochondrion] | several | - | ILV6 [A0A0L8RMZ9_SACEU] and ILV2 [A0A0L8RDY9_SACEU] | -
acetohydroxy acid isomeroreductase (No1) | 2-acetyllactic acid [mitochondrion] + H+ [mitochondrion] + NADPH [mitochondrion] + 0.00039683 prot_A0A0L8RF71 [cytoplasm] → (R)-2,3-dihydroxy-3-methylbutanoate [mitochondrion] + NADP(+) [mitochondrion] | several | - | ILV5 [A0A0L8RF71_SACEU] | -
dihydroxy-acid dehydratase (2,3-dihydroxy-3-methylbutanoate) | (R)-2,3-dihydroxy-3-methylbutanoate → 3-methyl-2-oxobutanoate + H2O | mitochondrion | 4.2.1.9 | ILV3 [A0A0L8RGQ5_SACEU] | -
acetolactate synthase (No2) | 3.4507e-05 prot_A0A0L8RDY9 [cytoplasm] + pmet_r_0097 [mitochondrion] → 2-acetyllactic acid [mitochondrion] + CO2 [mitochondrion] | several | - | ILV2 [A0A0L8RDY9_SACEU] | -

Genes: PAN5, BAT2, CAB5, ILV3, CAB1, PAN6, CAB2, CAB3, SIS2, VHS3, ILV6, ILV2, BAT1, ECM31, ILV5